Tricarboxylic acid cycle in Allorhizobium ampelinum S4

Class: Carbohydrate metabolism. Proteins placed by automatic annotation (unreviewed entries).

Sub-pathway: succinate from succinyl-CoA (ligase route)
Step 1 of 1: succinate--CoA ligase (ADP-forming) (EC 6.2.1.5); succinate--CoA ligase (GDP-forming) (EC 6.2.1.4). Genes: sucD (Avi_4124, B9JTS6)
  succinate + ATP + CoA = succinyl-CoA + ADP + phosphate [RHEA:17661]
  GTP + succinate + CoA = succinyl-CoA + GDP + phosphate [RHEA:22120]

Sub-pathway: fumarate from succinate (eukaryal route)
Step 1 of 1: succinate dehydrogenase (EC 1.3.5.1). Genes: sdhB (Avi_4134, B9JTT2), sdhA (Avi_4135, B9JTT3)
  a quinone + succinate = fumarate + a quinol [RHEA:40523]

Sub-pathway: (S)-malate from fumarate
Step 1 of 1: fumarate hydratase (EC 4.2.1.2). Genes: fumC (Avi_2077, B9JW54)
  (S)-malate = fumarate + H2O [RHEA:12460]

Sub-pathway: oxaloacetate from (S)-malate (quinone route)
Step 1 of 1: malate dehydrogenase (quinone) (EC 1.1.5.4). Genes: mqo (Avi_0851, B9JSA7)
  (S)-malate + a quinone = a quinol + oxaloacetate [RHEA:46012]

Sub-pathway: isocitrate from oxaloacetate
Step 1 of 2: citrate synthase (unknown stereospecificity) (EC 2.3.3.16); citrate (Si)-synthase (EC 2.3.3.1). Genes: cisY (Avi_2563, B9JX61)
  oxaloacetate + acetyl-CoA + H2O = citrate + CoA + H(+) [RHEA:16845]
Step 2 of 2: aconitate hydratase (EC 4.2.1.3); 2-methylisocitrate dehydratase (EC 4.2.1.99). Genes: acnA (Avi_4187, B9JUA9)
  citrate = D-threo-isocitrate [RHEA:10336]
  (2S,3R)-3-hydroxybutane-1,2,3-tricarboxylate = 2-methyl-cis-aconitate + H2O [RHEA:17941]

Not placed at a step:
Other members. Genes: sdhD (Avi_4136, B9JTT4)
